Glycolysis in Porphyromonas circumdentaria

Class: Carbohydrate degradation. Proteins placed by automatic annotation (unreviewed entries).

Sub-pathway: D-glyceraldehyde 3-phosphate and glycerone phosphate from D-glucose
Step 2 of 4: glucose-6-phosphate isomerase (EC 5.3.1.9). Genes: pgi (SAMN02745171_01453, A0A1T4PFU6)
  alpha-D-glucose 6-phosphate = beta-D-fructose 6-phosphate [RHEA:11816]
Step 3 of 4: diphosphate--fructose-6-phosphate 1-phosphotransferase (EC 2.7.1.90). Genes: pfp (SAMN02745171_00432, A0A1T4LHS6)
  beta-D-fructose 6-phosphate + diphosphate = beta-D-fructose 1,6-bisphosphate + phosphate + H(+) [RHEA:13613]
Step 4 of 4: fructose-bisphosphate aldolase (EC 4.1.2.13). Genes: fda (SAMN02745171_01735, A0A1T4Q8J5)
  beta-D-fructose 1,6-bisphosphate = D-glyceraldehyde 3-phosphate + dihydroxyacetone phosphate [RHEA:14729]

Sub-pathway: D-glyceraldehyde 3-phosphate from glycerone phosphate
Step 1 of 1: triose-phosphate isomerase (EC 5.3.1.1). Genes: tpiA (SAMN02745171_00337, A0A1T4LA39)
  D-glyceraldehyde 3-phosphate = dihydroxyacetone phosphate [RHEA:18585]

Sub-pathway: pyruvate from D-glyceraldehyde 3-phosphate
Step 2 of 5: phosphoglycerate kinase (EC 2.7.2.3). Genes: pgk (SAMN02745171_01039, A0A1T4N8H3)
  (2R)-3-phosphoglycerate + ATP = (2R)-3-phospho-glyceroyl phosphate + ADP [RHEA:14801]
Step 3 of 5: phosphoglycerate mutase (2,3-diphosphoglycerate-dependent) (EC 5.4.2.11); phosphoglycerate mutase (2,3-diphosphoglycerate-independent) (EC 5.4.2.12). Genes: gpmA (SAMN02745171_00606, A0A1T4M395)
  (2R)-2-phosphoglycerate = (2R)-3-phosphoglycerate [RHEA:15901]
Step 4 of 5: phosphopyruvate hydratase (EC 4.2.1.11). Genes: eno (SAMN02745171_00698, A0A1T4MBL8)
  (2R)-2-phosphoglycerate = phosphoenolpyruvate + H2O [RHEA:10164]
Step 5 of 5: pyruvate kinase (EC 2.7.1.40). Genes: SAMN02745171_01156 (A0A1T4NMA4)
  pyruvate + ATP = phosphoenolpyruvate + ADP + H(+) [RHEA:18157]
